Methylglyoxal degradation in Puniceibacterium sediminis

Class: Secondary metabolite metabolism. Proteins placed by automatic annotation (unreviewed entries).

Sub-pathway: (R)-lactate from methylglyoxal
Step 2 of 2: hydroxyacylglutathione hydrolase (EC 3.1.2.6). Genes: gloB (SAMN06265370_106104, A0A238WL92)
  an S-(2-hydroxyacyl)glutathione + H2O = a 2-hydroxy carboxylate + glutathione + H(+) [RHEA:21864]
